Pentose phosphate pathway - Rhodoferax antarcticus
KEGG pathway rac00030
Organism: Rhodoferax antarcticus (Prokaryotes > Bacteria > Betaproteobacteria > Rhodoferax)
Genes are placed on KEGG's reference pathway by orthology. The organism may not use every step.
Only part of this genome's gene assignments is listed here.
Class: Metabolism > Carbohydrate metabolism

Formaldehyde assimilation, ribulose monophosphate pathway (module M00345, partly present)
1) D-Ribulose 5-phosphate + Formaldehyde <=> D-arabino-Hex-3-ulose 6-phosphate. Reaction R05338.
2) D-arabino-Hex-3-ulose 6-phosphate <=> D-Fructose 6-phosphate. Reaction R05339.
3) D-Fructose 6-phosphate => D-Fructose 1,6-bisphosphate. ATP + D-Fructose 6-phosphate <=> ADP + D-Fructose 1,6-bisphosphate (R00756, EC 2.7.1.11). Catalysed by ATP-dependent phosphofructokinase / diphosphate-dependent phosphofructokinase: RA876_00930, RA876_01135.
4) D-Fructose 1,6-bisphosphate <=> D-Glyceraldehyde 3-phosphate. D-Fructose 1,6-bisphosphate <=> Glycerone phosphate + D-Glyceraldehyde 3-phosphate (R01068, EC 4.1.2.13). Catalysed by fructose-bisphosphate aldolase, class II: RA876_14595, RA876_17745.

Further reactions
D-Ribulose 5-phosphate <=> D-Xylulose 5-phosphate (R01529, EC 5.1.3.1). Catalysed by ribulose-phosphate 3-epimerase: RA876_14630.
D-Fructose 6-phosphate <=> alpha-D-Glucose 6-phosphate. alpha-D-Glucose 6-phosphate <=> D-Fructose 6-phosphate (R13199, EC 5.3.1.9). Catalysed by glucose-6-phosphate isomerase: RA876_15425.
alpha-D-Glucose 6-phosphate <=> beta-D-Glucose 6-phosphate (R02739, EC 5.3.1.9). Catalysed by glucose-6-phosphate isomerase: RA876_15425.
D-Fructose 6-phosphate <=> D-Fructose 1,6-bisphosphate. Diphosphate + D-Fructose 6-phosphate <=> Orthophosphate + D-Fructose 1,6-bisphosphate (R00764, EC 2.7.1.90). Catalysed by ATP-dependent phosphofructokinase / diphosphate-dependent phosphofructokinase: RA876_00930, RA876_01135.
D-Fructose 1,6-bisphosphate => D-Fructose 6-phosphate. D-Fructose 1,6-bisphosphate + H2O <=> D-Fructose 6-phosphate + Orthophosphate (R00762, EC 3.1.3.11). Catalysed by fructose-1,6-bisphosphatase I / sedoheptulose-1,7-bisphosphatase: RA876_14625; fructose-1,6-bisphosphatase I: RA876_12620.
alpha-D-Glucose 6-phosphate <=> beta-D-Fructose 6-phosphate (R02740, EC 5.3.1.9). Catalysed by glucose-6-phosphate isomerase: RA876_15425.
D-Gluconic acid <=> 2-Keto-D-gluconic acid. D-Gluconic acid + NADP+ <=> 2-Keto-D-gluconic acid + NADPH + H+ (R01739, EC 1.1.1.215). Catalysed by glyoxylate/hydroxypyruvate/2-ketogluconate reductase: RA876_11625.
D-Glycerate => 2-Phospho-D-glycerate. D-Glycerate + ATP <=> 2-Phospho-D-glycerate + ADP (R08572, EC 2.7.1.165). Catalysed by glycerate 2-kinase: RA876_18975.
alpha-D-Ribose 1-phosphate <=> D-Ribose 5-phosphate (R01057, EC 5.4.2.2). Catalysed by phosphoglucomutase: RA876_15510.

Modules complete in this genome
Pentose phosphate pathway, non-oxidative phase, fructose-6P => ribose-5P (M00007)
